L-methionine biosynthesis via de novo pathway in Thermochaetoides thermophila DSM 1495

Class: Amino-acid biosynthesis. Proteins placed by automatic annotation (unreviewed entries).

Sub-pathway: L-homoserine from L-aspartate
Step 2 of 3: aspartate-semialdehyde dehydrogenase (EC 1.2.1.11). Genes: CTHT_0014710 (G0S1T1)
  L-aspartate 4-semialdehyde + phosphate + NADP(+) = 4-phospho-L-aspartate + NADPH + H(+) [RHEA:24284]
Step 3 of 3: homoserine dehydrogenase (EC 1.1.1.3). Genes: CTHT_0043810 (G0S8X8)
  L-homoserine + NADP(+) = L-aspartate 4-semialdehyde + NADPH + H(+) [RHEA:15761]

Not placed at a step:
Other members. Genes: CTHT_0023250 (G0S4R4)
